A KEGG organism pathway
Organism: Pseudomonas amygdali (Prokaryotes > Bacteria > other Gammaproteobacteria > Pseudomonas)
Derived from the reference map by orthology, which does not show that the pathway is active here.

[Genes]
- BKM19_021745: 30S ribosomal protein S1 [K02945]
- rpsB (BKM19_009680): 30S ribosomal protein S2 [K02967]
- BKM19_026440: 30S ribosomal protein S3 [K02982]
- BKM19_026350: 30S ribosomal protein S4 [K02986]
- BKM19_026385: 30S ribosomal protein S5 [K02988]
- BKM19_004545: 30S ribosomal protein S6 [K02990]
- BKM19_026490: 30S ribosomal protein S7 [K02992]
- BKM19_026400: 30S ribosomal protein S8 [K02994]
- BKM19_024265: 30S ribosomal protein S9 [K02996]
- BKM19_026475: 30S ribosomal protein S10 [K02946]
- BKM19_026355: 30S ribosomal protein S11 [K02948]
- BKM19_026495: 30S ribosomal protein S12 [K02950]
- BKM19_026360: 30S ribosomal protein S13 [K02952]
- BKM19_026405: 30S ribosomal protein S14 [K02954]
- BKM19_024600: 30S ribosomal protein S15 [K02956]
- BKM19_009380: 30S ribosomal protein S16 [K02959]
- BKM19_026425: 30S ribosomal protein S17 [K02961]
- rpsR (BKM19_004550): 30S ribosomal protein S18 [K02963]
- BKM19_026450: 30S ribosomal protein S19 [K02965]
- BKM19_005230: 30S ribosomal protein S20 [K02968]
- BKM19_026985: 30S ribosomal protein S21 [K02970]
- BKM19_026520: 50S ribosomal protein L1 [K02863]
- BKM19_026455: 50S ribosomal protein L2 [K02886]
- BKM19_026470: 50S ribosomal protein L3 [K02906]
- BKM19_026465: 50S ribosomal protein L4 [K02926]
- BKM19_026410: 50S ribosomal protein L5 [K02931]
- BKM19_026395: 50S ribosomal protein L6 [K02933]
- BKM19_026510: 50S ribosomal protein L7/L12 [K02935]
- BKM19_004560: 50S ribosomal protein L9 [K02939]
- BKM19_026515: 50S ribosomal protein L10 [K02864]
- rplK (BKM19_026525): 50S ribosomal protein L11 [K02867]
- BKM19_024270: 50S ribosomal protein L13 [K02871]
- BKM19_026420: 50S ribosomal protein L14 [K02874]
- BKM19_026375: 50S ribosomal protein L15 [K02876]
- BKM19_026435: 50S ribosomal protein L16 [K02878]
- rplQ (BKM19_026340): 50S ribosomal protein L17 [K02879]
- BKM19_026390: 50S ribosomal protein L18 [K02881]
- BKM19_009395: 50S ribosomal protein L19 [K02884]
- BKM19_013565: 50S ribosomal protein L20 [K02887]
- rplU (BKM19_005205): 50S ribosomal protein L21 [K02888]
- BKM19_026445: 50S ribosomal protein L22 [K02890]
- BKM19_026460: 50S ribosomal protein L23 [K02892]
- BKM19_026415: 50S ribosomal protein L24 [K02895]
- BKM19_007410: 50S ribosomal protein L25 [K02897]
- BKM19_005210: 50S ribosomal protein L27 [K02899]
- BKM19_002615: 50S ribosomal protein L28 [K02902]
- BKM19_026430: 50S ribosomal protein L29 [K02904]
- BKM19_026380: 50S ribosomal protein L30 [K02907]
- BKM19_003535: 50S ribosomal protein L31 [K02909]
- BKM19_023215: type B 50S ribosomal protein L31 [K02909]
- BKM19_010705: 50S ribosomal protein L32 [K02911]
- rpmG (BKM19_002620): 50S ribosomal protein L33 [K02913]
- BKM19_029785: 50S ribosomal protein L34 [K02914]
- BKM19_013560: 50S ribosomal protein L35 [K02916]
- BKM19_026365: 50S ribosomal protein L36 [K02919]
- BKM19_005065: 16S ribosomal RNA [K01977]
- BKM19_029015: 16S ribosomal RNA [K01977]
- BKM19_026595: 16S ribosomal RNA [K01977]
- BKM19_018865: 16S ribosomal RNA [K01977]
- BKM19_006790: 16S ribosomal RNA [K01977]
- BKM19_005080: 23S ribosomal RNA [K01980]
- BKM19_029000: 23S ribosomal RNA [K01980]
- BKM19_018850: 23S ribosomal RNA [K01980]
- BKM19_026580: 23S ribosomal RNA [K01980]
- BKM19_006805: 23S ribosomal RNA [K01980]
- rrf (BKM19_028990): 5S ribosomal RNA [K01985]
- rrf (BKM19_005085): 5S ribosomal RNA [K01985]
- rrf (BKM19_028995): 5S ribosomal RNA [K01985]
- rrf (BKM19_026575): 5S ribosomal RNA [K01985]
- rrf (BKM19_018845): 5S ribosomal RNA [K01985]
- rrf (BKM19_006810): 5S ribosomal RNA [K01985]

This pathway is Ribosome - Pseudomonas amygdali.
KEGG pathway pamg03010
Class: Genetic Information Processing > Translation
